Pathway: ATP-dependent chromatin remodeling - Acropora millepora
KEGG pathway amil03082
Organism: Acropora millepora (Eukaryotes > Animals > other Eumetazoa > Cnidarians)
Derived from the reference map by orthology, which does not show that the pathway is active here.
Class: Genetic Information Processing > Chromosome

[Genes]
* 114961123: DNA polymerase epsilon subunit 3-like [K02326; EC 2.7.7.7]
* 114955695: ruvB-like 1 [K04499; EC 5.6.2.4]
* 114976130: ubiquitin carboxyl-terminal hydrolase isozyme L5-like isoform X1 [K05610; EC 3.4.19.12]
* 114959343: actin-3 [K05692]
* 114976271: histone deacetylase 1-like isoform X1 [K06067; EC 3.5.1.98]
* 114972417: transformation/transcription domain-associated protein [K08874]
* 114962871: transcriptional repressor protein YY1-like isoform X1 [K09201]
* 114953932: histone-binding protein RBBP4 [K10752]
* 114947958: histone H2A.1-like [K11251]
* 114952569: histone H2A [K11251]
* 114955425: histone H2A-like [K11251]
* 114955555: histone H2A [K11251]
* 114958069: histone H2A-like [K11251]
* 114960077: histone H2A-like [K11251]
* 114965198: histone H2A-like [K11251]
* 114965467: histone H2A-like [K11251]
* 114966977: histone H2A [K11251]
* 114968508: late histone H2A.2.2-like [K11251]
* 114969731: histone H2A.V [K11251]
* 114972589: histone H2A [K11251]
* 114947506: histone acetyltransferase KAT5-like [K11304; EC 2.3.1.48]
* 114953669: inhibitor of growth protein 3 [K11319]
* 114976632: bromodomain-containing protein 8 [K11321]
* 114971331: enhancer of polycomb-like protein [K11322]
* 114952862: DNA methyltransferase 1-associated protein 1 [K11324]
* 114964615: ruvB-like 2 isoform X1 [K11338; EC 5.6.2.3]
* 114949152: mortality factor 4-like protein 1 [K11339]
* 114962049: YEATS domain-containing protein 4 [K11341]
* 114964020: MRG-binding protein [K11343]
* 114976980: chromatin modification-related protein EAF6 [K11344]
* 114975510: methyl-CpG-binding domain protein 2 [K11590]
* 122948343: transcription activator BRG1-like isoform X1 [K11647; EC 5.6.2.-]
* 114959393: SWI/SNF-related matrix-associated actin-dependent regulator of chromatin subfamily B member 1 [K11648]
* 114959211: SWI/SNF-related matrix-associated actin-dependent regulator of chromatin subfamily C [K11649]
* 114955173: SWI/SNF-related matrix-associated actin-dependent regulator of chromatin subfamily D [K11650]
* 114964907: SWI\/SNF-related matrix-associated actin-dependent regulator of chromatin subfamily E member 1-like [K11651]
* 114964248: actin-like protein 6B [K11652]
* 114960187: AT-rich interactive domain-containing protein 1B-like [K11653]
* 114971853: SWI/SNF-related matrix-associated actin-dependent regulator of chromatin subfamily A member 5 [K11654; EC 5.6.2.-]
* 114954905: bromodomain adjacent to zinc finger domain protein 1A [K11655]
* 114948311: chromatin accessibility complex protein 1 [K11656]
* 114951825: remodeling and spacing factor 1 [K11657]
* 114949306: bromodomain adjacent to zinc finger domain protein 1B [K11658]
* 114966330: metastasis-associated protein MTA3-like [K11660]
* 114959938: actin-related protein 6 [K11662]
* 114954428: zinc finger HIT domain-containing protein 1 [K11663]
* 114971719: vacuolar protein sorting-associated protein 72 [K11664]
* 114954841: chromatin-remodeling ATPase INO80 [K11665; EC 5.6.2.-]
* 114976314: INO80 complex subunit B [K11666]
* 114971556: INO80 complex subunit C [K11667]
* 114957323: INO80 complex subunit D [K11668]
* 114957531: INO80 complex subunit E [K11669]
* 114963051: nuclear factor related to kappa-B-binding protein [K11671]
* 114958215: actin-related protein 8 [K11673]
* 114946759: microspherule protein 1 [K11674]
* 114950755: non-histone protein 10 [K11680]
* 114962094: bromodomain-containing protein 7 [K11723]
* 114968157: inorganic pyrophosphatase-like [K11726; EC 3.6.1.1]
* 114962313: protein polybromo-1 [K11757]
* 114957384: AT-rich interactive domain-containing protein 2-like [K11765]
* 114957852: zinc finger protein DPF3-like [K13196]
* 114954232: protein SSXT [K15623]
* 114957129: BRG1-associated factor 45A [K22197]
* 114953779: transcriptional repressor p66-beta-like [K23194]
* 114975948: chromatin complexes subunit BAP18 [K23406]
* 114960180: B-cell CLL/lymphoma 7 protein [K25605]
* 114953158: cat eye syndrome critical region protein 2 [K25830]
* 114966711: bromodomain adjacent to zinc finger domain protein 2B [K26167]
